Organism: Mastacembelus armatus. Proteins placed by automatic annotation (unreviewed entries).

Sub-pathway: (S)-dihydroorotate from bicarbonate
Step 2 of 3: aspartate carbamoyltransferase (EC 2.1.3.2); carbamoyl-phosphate synthase (glutamine-hydrolyzing) (EC 6.3.5.5); dihydroorotase (EC 3.5.2.3); carbamoyl-phosphate synthase (ammonia) (EC 6.3.4.16); glutaminase (EC 3.5.1.2). Genes: ENSMAMG00000019140.2 (A0A3Q3MUS2)
  carbamoyl phosphate + L-aspartate = N-carbamoyl-L-aspartate + phosphate + H(+) [RHEA:20013]
  hydrogencarbonate + L-glutamine + 2 ATP + H2O = carbamoyl phosphate + L-glutamate + 2 ADP + phosphate + 2 H(+) [RHEA:18633]
  (S)-dihydroorotate + H2O = N-carbamoyl-L-aspartate + H(+) [RHEA:24296]
  hydrogencarbonate + NH4(+) + 2 ATP = carbamoyl phosphate + 2 ADP + phosphate + 2 H(+) [RHEA:18029]
  L-glutamine + H2O = L-glutamate + NH4(+) [RHEA:15889]

Sub-pathway: orotate from (S)-dihydroorotate (quinone route)
Step 1 of 1: dihydroorotate dehydrogenase (quinone) (EC 1.3.5.2). Genes: ENSMAMG00000001638.2 (A0A3Q3KY27)
  (S)-dihydroorotate + a quinone = orotate + a quinol [RHEA:30187]

Sub-pathway: UMP from orotate
Step 2 of 2: orotidine-5'-phosphate decarboxylase (EC 4.1.1.23); orotate phosphoribosyltransferase (EC 2.4.2.10). Genes: ENSMAMG00000014385.2 (A0A3Q3MKK1)
  orotidine 5'-phosphate + H(+) = UMP + CO2 [RHEA:11596]
  orotidine 5'-phosphate + diphosphate = orotate + 5-phospho-alpha-D-ribose 1-diphosphate [RHEA:10380]

Pathway: UMP biosynthesis via de novo pathway (pyrimidine metabolism) in Mastacembelus armatus.
